Fatty acid synthesis in Cloacibacillus porcorum CL 84
Subsystem of EMBL GEMs Cloacibacillus porcorum CL 84, a genome-scale metabolic model of Cloacibacillus porcorum CL 84. It holds 3 reactions and 2 genes.
The model file names no subsystems; reactions are grouped by the subsystem or pathway that their identifiers have in BiGG, VMH, KEGG or MetaCyc, so a group may be only a fragment of its pathway.

reaction | equation | compartment | EC | gene rule | PMID
B-ketoacyl synthetase (octadecanoate) | Acetyl-CoA + 23 H+ + 8 Malonyl-CoA + 16 Nicotinamide adenine dinucleotide phosphate - reduced → 8 CO2 + 9 Coenzyme A + 7 H2O + 16 Nicotinamide adenine dinucleotide phosphate + Octadecanoate (n-C18:0) | cytosol | 2.3.1.41 | BED41_RS06170 [WP_066744118_1] and fabF [WP_084002285_1] | -
B-ketoacyl synthetase (n-C18:1) | Acetyl-CoA + 22 H+ + 8 Malonyl-CoA + 15 Nicotinamide adenine dinucleotide phosphate - reduced → 8 CO2 + 9 Coenzyme A + 7 H2O + 15 Nicotinamide adenine dinucleotide phosphate + Octadecenoate (n-C18:1) | cytosol | - | BED41_RS06170 [WP_066744118_1] and fabF [WP_084002285_1] | -
B-ketoacyl synthetase (n-C16:1) | Acetyl-CoA + 19 H+ + 7 Malonyl-CoA + 13 Nicotinamide adenine dinucleotide phosphate - reduced → 7 CO2 + 8 Coenzyme A + 6 H2O + Hexadecenoate (n-C16:1) + 13 Nicotinamide adenine dinucleotide phosphate | cytosol | - | BED41_RS06170 [WP_066744118_1] and fabF [WP_084002285_1] | -

Genes: BED41_RS06170, fabF